# Chloroalkane and chloroalkene degradation - Enterocloster bolteae
KEGG pathway cbol00625
Organism: Enterocloster bolteae (Prokaryotes > Bacteria > Clostridia > Enterocloster)
The steps and any description are KEGG's general ones. This genome's genes are matched to them by orthology.
Class: Metabolism > Xenobiotics biodegradation and metabolism

[Reactions]
* Chloroacetaldehyde => Chloroacetic acid. Chloroacetaldehyde + NAD+ + H2O <=> Chloroacetic acid + NADH + H+ (R05286, EC 1.2.1.3). Catalysed by aldehyde dehydrogenase (NAD+): CGC65_02880.
* Chloroacetic acid => Glycolate. Chloroacetic acid + H2O <=> Glycolate + Hydrochloric acid (R05287, EC 3.8.1.2). Catalysed by 2-haloacid dehalogenase: CGC65_28690.
* trans-3-Chloro-2-propene-1-ol => trans-3-Chloroallyl aldehyde. trans-3-Chloro-2-propene-1-ol + NAD+ <=> trans-3-Chloroallyl aldehyde + NADH + H+ (R05233, EC 1.1.1.1). Catalysed by acetaldehyde dehydrogenase / alcohol dehydrogenase: CGC65_30515.
* trans-3-Chloroallyl aldehyde => trans-3-Chloroacrylic acid. trans-3-Chloroallyl aldehyde + H2O <=> trans-3-Chloroacrylic acid + 2 H+ (R05237, EC 1.2.1.3). Catalysed by aldehyde dehydrogenase (NAD+): CGC65_02880.
* cis-3-Chloro-2-propene-1-ol => cis-3-Chloroallyl aldehyde. cis-3-Chloro-2-propene-1-ol + NAD+ <=> cis-3-Chloroallyl aldehyde + NADH + H+ (R05234, EC 1.1.1.1). Catalysed by acetaldehyde dehydrogenase / alcohol dehydrogenase: CGC65_30515.
* cis-3-Chloroallyl aldehyde => cis-3-Chloroacrylic acid. cis-3-Chloroallyl aldehyde + H2O <=> cis-3-Chloroacrylic acid + 2 H+ (R05238, EC 1.2.1.3). Catalysed by aldehyde dehydrogenase (NAD+): CGC65_02880.
* Acetylene => Ethylene. Acetylene + Reduced ferredoxin + 2 H+ + ATP + H2O <=> Ethylene + Oxidized ferredoxin + ADP + Orthophosphate (R05496, EC 1.18.6.1). Catalysed by nitrogenase iron protein NifH: CGC65_01890, CGC65_09530.
